Organism: Halopseudomonas litoralis. Proteins placed by automatic annotation (unreviewed entries).

Member: 3-phospho-D-glycerate guanylyltransferase (EC 2.7.7.106). Genes: fbiD (SAMN05216198_3808, A0A1H1Y0T8)
  (2R)-3-phosphoglycerate + GTP + H(+) = 3-[(R)-glyceryl]-diphospho-5'-guanosine + diphosphate [RHEA:63440]

Pathway: coenzyme F420 biosynthesis (cofactor biosynthesis) in Halopseudomonas litoralis.
